alpha-Linolenic acid metabolism in Methanobrevibacter gottschalkii
Subsystem of Methanobrevibacter gottschalkii (mohammadrezazargar/cowmunity1.0), a genome-scale metabolic model of Methanobrevibacter gottschalkii. It holds 3 reactions and 1 gene.
The model file names no subsystems; reactions are grouped by the subsystem or pathway that their identifiers have in BiGG, VMH, KEGG or MetaCyc, so a group may be only a fragment of its pathway.

- NAD + 3-Hydroxy-OPC8-CoA ⇌ NADH + H+ + 3-Oxo-OPC8-CoA in the cytosol_0. rxn07680 (EC 1.1.1.211, 1.1.1.35), encoded by fig|190974.3.peg.775.
- NAD + 3-Hydroxy-OPC6-CoA ⇌ NADH + H+ + 3-Oxo-OPC6-CoA in the cytosol_0. rxn07684 (EC 1.1.1.211, 1.1.1.35), encoded by fig|190974.3.peg.775.
- NAD + 3-Hydroxy-OPC4-CoA ⇌ NADH + H+ + 3-Oxo-OPC4-CoA in the cytosol_0. rxn07688 (EC 1.1.1.211, 1.1.1.35), encoded by fig|190974.3.peg.775.